Propanoate degradation in Melaminivora alkalimesophila

Class: Organic acid metabolism. Proteins placed by automatic annotation (unreviewed entries).

Member: aconitate hydratase (EC 4.2.1.3); 2-methylisocitrate dehydratase (EC 4.2.1.99). Genes: DFR36_10756 (A0A317R8Y0)
  citrate = D-threo-isocitrate [RHEA:10336]
  (2S,3R)-3-hydroxybutane-1,2,3-tricarboxylate = 2-methyl-cis-aconitate + H2O [RHEA:17941]
